1,4-dihydroxy-2-naphthoate biosynthesis in Polaribacter pectinis

Class: Quinol/quinone metabolism. Proteins placed by automatic annotation (unreviewed entries).

Sub-pathway: 1,4-dihydroxy-2-naphthoate from chorismate
Step 2 of 7: 2-succinyl-5-enolpyruvyl-6-hydroxy-3-cyclohexene-1-carboxylic-acid synthase (EC 2.2.1.9). Genes: menD (H9W90_02820, A0A7G9LBR8)
  isochorismate + 2-oxoglutarate + H(+) = 5-enolpyruvoyl-6-hydroxy-2-succinyl-cyclohex-3-ene-1-carboxylate + CO2 [RHEA:25593]
Step 6 of 7: 1,4-dihydroxy-2-naphthoyl-CoA synthase (EC 4.1.3.36). Genes: menB (H9W90_02840, A0A7G9LBS0)
  2-succinylbenzoyl-CoA + H(+) = 1,4-dihydroxy-2-naphthoyl-CoA + H2O [RHEA:26562]
